A KEGG organism pathway
Organism: Gimesia maris (Prokaryotes > Bacteria > Planctomycetota > Gimesia)
The steps and any description are KEGG's general ones. This genome's genes are matched to them by orthology.

Reactions
UDP-glucose <=> UDP-glucuronate. UDP-glucose + H2O + 2 NAD+ <=> UDP-glucuronate + 2 NADH + 2 H+ (R00286, EC 1.1.1.22). Catalysed by UDPglucose 6-dehydrogenase: tuaD (GmarT_24910).
Xylitol <=> D-Xylulose. Xylitol + NAD+ <=> D-Xylulose + NADH + H+ (R01896, EC 1.1.1.14). Catalysed by L-iditol 2-dehydrogenase: GmarT_59240.
D-Xylulose <=> D-Xylulose 5-phosphate. ATP + D-Xylulose <=> ADP + D-Xylulose 5-phosphate (R01639, EC 2.7.1.17). Catalysed by xylulokinase: xylB (GmarT_50390).
D-Galacturonate => L-Galactonate. L-Galactonate + NADP+ <=> D-Galacturonate + NADPH + H+ (R07676, EC 1.1.1.-). Catalysed by D-galacturonate reductase: ydgJ_1 (GmarT_10690).
D-Galacturonate => L-Galactonate. L-Galactonate + NAD+ <=> D-Galacturonate + NADH + H+ (R10565, EC 1.1.1.-). Catalysed by D-galacturonate reductase: ydgJ_1.
D-Glucuronate <=> D-Fructuronate (R01482, EC 5.3.1.12). Catalysed by glucuronate isomerase: uxaC (GmarT_11890).
D-Mannonate <=> 2-Dehydro-3-deoxy-D-gluconate. D-Mannonate <=> 2-Dehydro-3-deoxy-D-gluconate + H2O (R05606, EC 4.2.1.8). Catalysed by mannonate dehydratase: uxuA (GmarT_49420).
D-Galacturonate <=> D-Tagaturonate (R01983, EC 5.3.1.12). Catalysed by glucuronate isomerase: uxaC.
L-Xylulose <=> L-Xylulose 1-phosphate. ATP + L-Xylulose <=> ADP + L-Xylulose 1-phosphate (R01902, EC 2.7.1.5). Catalysed by rhamnulokinase: rhaB (GmarT_34980).
2-Dehydro-3-deoxy-D-xylonate <=> Pyruvate. 2-Dehydro-3-deoxy-D-xylonate <=> Pyruvate + Glycolaldehyde (R01782, EC 4.1.2.28). Catalysed by 2-dehydro-3-deoxy-D-pentonate aldolase: yagE (GmarT_12480).
2-Dehydro-3-deoxy-D-xylonate => 2,5-Dioxopentanoate. 2-Dehydro-3-deoxy-D-xylonate <=> 2,5-Dioxopentanoate + H2O (R09186, EC 4.2.1.141). Catalysed by 2-dehydro-3-deoxy-D-arabinonate dehydratase: GmarT_07590.
2,5-Dioxopentanoate => 2-Oxoglutarate. 2,5-Dioxopentanoate + NADP+ + H2O <=> 2-Oxoglutarate + NADPH + H+ (R00264, EC 1.2.1.26). Catalysed by 2,5-dioxopentanoate dehydrogenase: aldH (GmarT_34090).
D-Xylose <=> D-Xylulose (R01432, EC 5.3.1.5). Catalysed by xylose isomerase: xylA (GmarT_44560).
4-Deoxy-L-threo-hex-4-enopyranuronate <=> 5-Dehydro-4-deoxy-D-glucuronate (R13196, EC 4.2.99.25). Catalysed by unsaturated pyranuronate lyase: GmarT_17470.
D-Ribulose 5-phosphate <=> D-Xylulose 5-phosphate (R01529, EC 5.1.3.1). Catalysed by ribulose-phosphate 3-epimerase: rpe (GmarT_25290).
D-Ribulose 1-phosphate <=> Glycerone phosphate + Glycolaldehyde (R12696, EC 4.1.2.17). Catalysed by L-fuculose-phosphate aldolase: mtnB (GmarT_51050).
L-Ribulose 5-phosphate <=> L-Xylulose 5-phosphate (R03244, EC 5.1.3.22). Catalysed by L-ribulose-5-phosphate 3-epimerase: iolE_1 (GmarT_05400), GmarT_37910, GmarT_45520, ulaE_2 (GmarT_55020).

The pathway described above: Pentose and glucuronate interconversions - Gimesia maris
KEGG pathway gmr00040
Class: Metabolism > Carbohydrate metabolism
